Cushing syndrome - Globicephala melas (long-finned pilot whale)
KEGG pathway gmf04934
Organism: Globicephala melas (long-finned pilot whale) (Eukaryotes > Animals > Mammals > Artiodactyla)
Projected from a reference pathway through KEGG orthologs, so not all of it need apply to this organism.
Class: Human Diseases > Endocrine and metabolic disease

## Interactions and regulation (reference wiring, genes placed by orthology)
Key: -> activation, -| inhibition, => induced expression, =| repressed expression, --- binding, -+- dissociation, ..> indirect effect, -/- lost interaction, ... state change.
CRH -> CRHR2
CRHR2 -> GNAS/138842343 [GNAS]
GNAS/138842343 [GNAS] -> ADCY1 group (ADCY1, ADCY2, ADCY3, ADCY4, ADCY5, ADCY6, ADCY7, ADCY8, ADCY9)
ADCY1 group -> 3',5'-Cyclic AMP
3',5'-Cyclic AMP -> PRKACB/PRKACA
PRKACB/PRKACA -> CACNA1C group (CACNA1C, CACNA1D, CACNA1F, CACNA1S)
PRKACB/PRKACA -> RAP1A/RAP1B; CREB1 group (CREB1, ATF2, ATF4, CREB3L4, CREB3L2, CREB3L1, CREB3L3, CREB3, CREB5, ATF6B) (phosphorylation)
RAP1A/RAP1B -> BRAF
BRAF -> MAP2K1/MAP2K2 (phosphorylation)
MAP2K1/MAP2K2 -> MAPK1/MAPK3 (phosphorylation)
MAPK1/MAPK3 -> NR4A1 (phosphorylation)
NR4A1 => POMC
CREB1 group => POMC
the complex of MEN1 + ASH2L group (ASH2L, RBBP5, WDR5, WDR5B, KMT2A) => CDKN2C; CDKN2B; 115839011 [CDKN2A]; CDKN1B
115839011 [CDKN2A] -| the complex of CCND1 + CDK4/CDK6
the complex of CCND1 + CDK4/CDK6 phosphorylates RB1
RB1 -/- E2F1/E2F2/E2F3
CDKN2B -| the complex of CCND1 + CDK4/CDK6
CDKN2C -| the complex of CCND1 + CDK4/CDK6
CDKN1B -| the complex of CDK2 + CCNE2/CCNE1
the complex of CDK2 + CCNE2/CCNE1 phosphorylates RB1
RASD1 -/- GNAI1/GNAI2/GNAI3
GNAI1/GNAI2/GNAI3 -| ADCY1 group
Calcium cation -> CAMK2A group (CAMK2A, CAMK2G, CAMK2D, CAMK2B)
CAMK2A group -> RAP1A/RAP1B
2,3,7,8-Tetrachlorodibenzodioxin --- the complex of AHR + AIP/AIPL1
the complex of AHR + ARNT => CDKN1B
CDKN1A -| the complex of CDK2 + CCNE2/CCNE1
USP8 -> EGFR
EGFR -> MAPK1/MAPK3 (indirect effect)
POMC -> the complex of MRAP + MC2R
AGT -> AGTR1
AGTR1 -> GNAQ/GNA11
GNAQ/GNA11 -> PLCB3 group (PLCB3, PLCB2, PLCB4, PLCB1)
PLCB3 group -> D-myo-Inositol 1,4,5-trisphosphate
D-myo-Inositol 1,4,5-trisphosphate -> ITPR1/ITPR2
MC2R -> GNAS/138842343 [GNAS]
PRKACB/PRKACA -| KCNK2
PRKACB/PRKACA -> NR5A1; NR4A1; SP1; PBX1; CREB1 group
NR5A1 => 115863290 [CYP11B1]; CYP17A1; STAR; NCEH1
CREB1 group => STAR; 115863290 [CYP11B1]; CYP17A1; NCEH1
PBX1 => 115863290 [CYP11B1]; CYP17A1; STAR; NCEH1
SP1 => 115863290 [CYP11B1]; CYP17A1; STAR; NCEH1
NR4A1 => 115863290 [CYP11B1]; CYP17A1; STAR; NCEH1
Calcium cation -| KCNK2
WNT2 group (WNT2, WNT2B, WNT3A, WNT3, WNT4, WNT5B, WNT5A, WNT6, WNT7A, WNT7B, WNT8B, WNT8A, WNT9A, WNT9B, WNT10B, WNT10A, WNT11, WNT16, WNT1) -> FZD7 group (FZD7, FZD1, FZD2, FZD3, FZD4, FZD8, FZD5, FZD6, FZD10, FZD9)
FZD7 group -> DVL3/DVL2/DVL1
DVL3/DVL2/DVL1 -| GSK3B
GSK3B -| the complex of APC2/APC + AXIN1/AXIN2 + CTNNB1 (phosphorylation)
the complex of APC2/APC + AXIN1/AXIN2 + CTNNB1 -> TCF7/TCF7L2/LEF1

## Genes
115859956: 3beta-hydroxy-Delta5-steroid dehydrogenase / steroid Delta-isomerase [K00070; EC 1.1.1.145, 5.3.3.1]
WNT2 (115853874): (RefSeq) protein Wnt-2 [K00182]
WNT2B (115859751): (RefSeq) protein Wnt-2b [K00182]
WNT3A (115846197): (RefSeq) protein Wnt-3a [K00312]
WNT3 (115849112): (RefSeq) proto-oncogene Wnt-3 [K00312]
WNT4 (115863090): (RefSeq) protein Wnt-4 isoform X2 [K00408]
WNT5B (115841098): (RefSeq) protein Wnt-5b [K00444]
WNT5A (115858990): (RefSeq) protein Wnt-5a isoform X3 [K00444]
WNT6 (115846343): (RefSeq) protein Wnt-6 [K00445]
115863290: steroid 11beta-monooxygenase [K00497; EC 1.14.15.4]
CYP11A1 (115862938): cholesterol monooxygenase (side-chain-cleaving) [K00498; EC 1.14.15.6]
CYP17A1 (115858009): steroid 17alpha-monooxygenase / 17alpha-hydroxyprogesterone deacetylase [K00512; EC 1.14.14.19, 1.14.14.32]
CYP21A2 (115849424): steroid 21-monooxygenase [K00513; EC 1.14.14.16]
WNT7A (115848671): (RefSeq) protein Wnt-7a [K00572]
WNT7B (115852669): (RefSeq) protein Wnt-7b isoform X1 [K00572]
WNT8B (115857712): (RefSeq) protein Wnt-8b [K00714]
WNT8A (115860090): (RefSeq) protein Wnt-8a isoform X1 [K00714]
WNT9A (115846198): (RefSeq) protein Wnt-9a [K01064]
WNT9B (115849116): (RefSeq) protein Wnt-9b [K01064]
WNT10B (115841371): (RefSeq) protein Wnt-10b [K01357]
WNT10A (115846281): (RefSeq) protein Wnt-10a [K01357]
WNT11 (115841762): (RefSeq) protein Wnt-11 [K01384]
WNT16 (115853886): (RefSeq) protein Wnt-16 [K01558]
FH (115859522): fumarate hydratase, class II [K01679; EC 4.2.1.2]
APC2 (115846705): adenomatosis polyposis coli protein [K02085]
APC (115860246): adenomatosis polyposis coli protein [K02085]
CDK4 (115858543): cyclin-dependent kinase 4 [K02089; EC 2.7.11.22]
CDK6 (115853701): cyclin-dependent kinase 6 [K02091; EC 2.7.11.22]
CTNNB1 (115846904): catenin beta 1 [K02105]
AXIN1 (115861489): axin 1 [K02157]
CDK2 (115858619): cyclin-dependent kinase 2 [K02206; EC 2.7.11.22]
FZD2 (115848315): frizzled 2 [K02235]
FZD3 (115864940): frizzled 3 [K02329]
DVL3 (115856118): segment polarity protein dishevelled [K02353]
DVL2 (115856123): segment polarity protein dishevelled [K02353]
DVL1 (115866317): segment polarity protein dishevelled [K02353]
FZD4 (115841691): frizzled 4 [K02354]
FZD8 (115842327): frizzled 5/8 [K02375]
FZD5 (115851464): frizzled 5/8 [K02375]
FZD6 (115856634): frizzled 6 [K02376]
FZD7 (115852038): frizzled 1/7 [K02432]
FZD1 (115853716): frizzled 1/7 [K02432]
TCF7 (115860129): transcription factor 7 [K02620]
FZD10 (115855164): frizzled 9/10 [K02842]
FZD9 (115861310): frizzled 9/10 [K02842]
GSK3B (115853832): glycogen synthase kinase 3 beta [K03083; EC 2.7.11.26]
WNT1 (115841250): (RefSeq) proto-oncogene Wnt-1 [K03209]
AGTR1 (115862122): (RefSeq) type-1 angiotensin II receptor [K04166]
MC2R (115841993): melanocortin 2 receptor [K04200]
PRKACB (115858306): protein kinase A [K04345; EC 2.7.11.11]
PRKACA (115865255): protein kinase A [K04345; EC 2.7.11.11]
RAP1A (115859737): Ras-related protein Rap-1A [K04353]
EGFR (115860975): epidermal growth factor receptor [K04361; EC 2.7.10.1]
BRAF (115851757): B-Raf proto-oncogene serine/threonine-protein kinase [K04365; EC 2.7.11.1]
MAP2K1 (115862891): mitogen-activated protein kinase kinase 1 [K04368; EC 2.7.12.2]
MAP2K2 (115865036): mitogen-activated protein kinase kinase 2 [K04369; EC 2.7.12.2]
MAPK1 (115841907): mitogen-activated protein kinase 1/3 [K04371; EC 2.7.11.24]
MAPK3 (115861165): mitogen-activated protein kinase 1/3 [K04371; EC 2.7.11.24]
ATF4 (115852776): cyclic AMP-dependent transcription factor ATF-4 [K04374]
AXIN2 (115842748): axin 2 [K04385]
ATF2 (115849812): cyclic AMP-dependent transcription factor ATF-2 [K04450]
NR4A1 (115849976): nuclear receptor subfamily 4 group A member 1 [K04465]
TCF7L2 (115844969): transcription factor 7-like 2 [K04491]
LEF1 (115857233): lymphoid enhancer-binding factor 1 [K04492]
CCND1 (115840411): G1/S-specific cyclin-D1 [K04503]
CAMK2A (115840758): calcium/calmodulin-dependent protein kinase (CaM kinase) II [K04515; EC 2.7.11.17]
CAMK2G (115856389): calcium/calmodulin-dependent protein kinase (CaM kinase) II [K04515; EC 2.7.11.17]
CAMK2D (115857192): calcium/calmodulin-dependent protein kinase (CaM kinase) II [K04515; EC 2.7.11.17]
CAMK2B (115860938): calcium/calmodulin-dependent protein kinase (CaM kinase) II [K04515; EC 2.7.11.17]
CRHR2 (115853799): corticotropin releasing hormone receptor 2 [K04579]
GNAI1 (115840856): guanine nucleotide-binding protein G(i) subunit alpha [K04630]
GNAI2 (115858889): guanine nucleotide-binding protein G(i) subunit alpha [K04630]
GNAI3 (115859697): guanine nucleotide-binding protein G(i) subunit alpha [K04630]
GNAS (115844532): guanine nucleotide-binding protein G(s) subunit alpha [K04632]
138842343: guanine nucleotide-binding protein G(s) subunit alpha [K04632]
GNAQ (115863786): guanine nucleotide-binding protein G(q) subunit alpha [K04634]
GNA11 (115846684): guanine nucleotide-binding protein subunit alpha-11 [K04635]
SP1 (115858683): transcription factor Sp1 [K04684]
CDKN2B (115839010): cyclin-dependent kinase inhibitor 2B [K04685]
CACNA1C (115841104): voltage-dependent calcium channel L type alpha-1C [K04850]
CACNA1D (115858982): voltage-dependent calcium channel L type alpha-1D [K04851]
CACNA1F (115847133): voltage-dependent calcium channel L type alpha-1F [K04853]
CACNA1G (115843636): voltage-dependent calcium channel T type alpha-1G [K04854]
CACNA1H (115861448): voltage-dependent calcium channel T type alpha-1H [K04855]
CACNA1I (115852774): voltage-dependent calcium channel T type alpha-1I [K04856]
CACNA1S (115845968): voltage-dependent calcium channel L type alpha-1S [K04857]
KCNA4 (115857607): potassium voltage-gated channel Shaker-related subfamily A member 4 [K04877]
KCNK2 (115861840): potassium channel subfamily K member 2 [K04913]
KCNK3 (115854233): potassium channel subfamily K member 3 [K04914]
ITPR1 (115859112): inositol 1,4,5-triphosphate receptor type 1 [K04958]
ITPR2 (115839157): inositol 1,4,5-triphosphate receptor type 2 [K04959]
POMC (115854014): proopiomelanocortin [K05228]
CRH (115855061): corticotropin-releasing hormone [K05256]
PLCB3 (115840589): (RefSeq) 1-phosphatidylinositol 4,5-bisphosphate phosphodiesterase beta-3 [K05858; EC 3.1.4.11]
PLCB2 (115845249): (RefSeq) 1-phosphatidylinositol 4,5-bisphosphate phosphodiesterase beta-2 isoform X1 [K05858; EC 3.1.4.11]
PLCB4 (115861605): (RefSeq) 1-phosphatidylinositol 4,5-bisphosphate phosphodiesterase beta-4 isoform X1 [K05858; EC 3.1.4.11]
PLCB1 (115861608): (RefSeq) 1-phosphatidylinositol 4,5-bisphosphate phosphodiesterase beta-1 isoform X1 [K05858; EC 3.1.4.11]
CREB1 (115851483): cyclic AMP-responsive element-binding protein 1 [K05870]
RB1 (115866627): retinoblastoma-associated protein [K06618]
E2F3 (115866097): transcription factor E2F3 [K06620]
115839011: cyclin-dependent kinase inhibitor 2A [K06621]
CDKN2C (115860392): cyclin-dependent kinase inhibitor 2C [K06622]
CDKN1B (115844405): cyclin-dependent kinase inhibitor 1B [K06624]
CDKN1A (115860762): cyclin-dependent kinase inhibitor 1A [K06625]
CCNE2 (115856548): G1/S-specific cyclin-E1 [K06626]
CCNE1 (115862540): G1/S-specific cyclin-E1 [K06626]
RAP1B (115858481): Ras-related protein Rap-1B [K07836]
RASD1 (115855739): RAS, dexamethasone-induced Ras-related protein 1 [K07843]
ADCY1 (115860958): adenylate cyclase 1 [K08041; EC 4.6.1.1]
ADCY2 (115853197): adenylate cyclase 2 [K08042; EC 4.6.1.1]
ADCY3 (115854254): adenylate cyclase 3 [K08043; EC 4.6.1.1]
ADCY4 (115852165): adenylate cyclase 4 [K08044; EC 4.6.1.1]
ADCY5 (115854405): adenylate cyclase 5 [K08045; EC 4.6.1.1]
ADCY6 (115841380): adenylate cyclase 6 [K08046; EC 4.6.1.1]
ADCY7 (115840303): adenylate cyclase 7 [K08047; EC 4.6.1.1]
ADCY8 (115863242): adenylate cyclase 8 [K08048; EC 4.6.1.1]
ADCY9 (115848149): adenylate cyclase 9 [K08049; EC 4.6.1.1]
NR5A1 (115854489): steroidogenic factor 1 [K08560]
CREB5 (115853780): cyclic AMP-responsive element-binding protein 5 [K09047]
CREB3L4 (115844587): cyclic AMP-responsive element-binding protein 3 [K09048]
CREB3L2 (115851727): cyclic AMP-responsive element-binding protein 3 [K09048]
CREB3L1 (115857496): cyclic AMP-responsive element-binding protein 3 [K09048]
CREB3L3 (115865034): cyclic AMP-responsive element-binding protein 3 [K09048]
CREB3 (115867833): cyclic AMP-responsive element-binding protein 3 [K09048]
ATF6B (115849419): cyclic AMP-dependent transcription factor ATF-6 beta [K09049]
AHR (115853625): aryl hydrocarbon receptor [K09093]
ARNT (115846986): aryl hydrocarbon receptor nuclear translocator [K09097]
KMT2A (115842856): [histone H3]-lysine4 N-trimethyltransferase MLL1 [K09186; EC 2.1.1.354]
PBX1 (115847965): pre-B-cell leukemia transcription factor 1 [K09355]
E2F2 (115862873): transcription factor E2F2 [K09389]
AGT (115843524): angiotensinogen [K09821]
USP8 (115845123): (RefSeq) ubiquitin carboxyl-terminal hydrolase 8 isoform X1 [K11839; EC 3.4.19.12]
LDLR (115865211): (RefSeq) low-density lipoprotein receptor isoform X2 [K12473]
PDE11A (115849577): dual 3',5'-cyclic-AMP and -GMP phosphodiesterase 11 [K13298; EC 3.1.4.17, 3.1.4.35]
SCARB1 (115855186): (RefSeq) scavenger receptor class B member 1 isoform X1 [K13885]
NCEH1 (115856843): neutral cholesterol ester hydrolase 1 [K14349; EC 3.1.1.-]
RBBP5 (115861739): COMPASS component SWD1 [K14961]
WDR5 (115842938): COMPASS component SWD3 [K14963]
WDR5B (115854227): COMPASS component SWD3 [K14963]
ASH2L (115840428): Set1/Ash2 histone methyltransferase complex subunit ASH2 [K14964]
MEN1 (115840576): menin [K14970]
115855244: calcium release-activated calcium channel protein 1 [K16056]
STAR (115840438): steroidogenic acute regulatory protein, mitochondrial [K16931]
E2F1 (115839325): transcription factor E2F1 [K17454]
AIP (115840451): AH receptor-interacting protein [K17767]
AIPL1 (115856190): AH receptor-interacting protein [K17767]
PDE8B (115846908): high affinity cAMP-specific and IBMX-insensitive 3',5'-cyclic phosphodiesterase 8 [K18437; EC 3.1.4.53]
PDE8A (115864634): high affinity cAMP-specific and IBMX-insensitive 3',5'-cyclic phosphodiesterase 8 [K18437; EC 3.1.4.53]
MRAP (115865769): melanocortin-2 receptor accessory protein [K22398]
ARMC5 (115861230): armadillo repeat-containing protein 5 [K22499]
